Heme biosynthesis in Elusimicrobiota bacterium

Genome GCA_023213235.1 (Other_Bacteria); 7 of 14 orthologous groups present.

- GlnS, Glutamyl-tRNA synthetase (COG0008; EC 6.1.1.17): M0D55_00805 (UPT74324.1, 484 aa)
  tRNA(Glu) + L-glutamate + ATP = L-glutamyl-tRNA(Glu) + AMP + diphosphate
- HemA, Glutamyl-tRNA reductase (COG0373; EC 1.2.1.70): M0D55_07070 (UPT75441.1, 315 aa), M0D55_09105 (UPT75806.1, 345 aa)
  (S)-4-amino-5-oxopentanoate + tRNA(Glu) + NADP(+) = L-glutamyl-tRNA(Glu) + NADPH + H(+)
- HemL, Glutamate-1-semialdehyde aminotransferase (COG0001; EC 5.4.3.8): M0D55_00375 (UPT74263.1, 436 aa)
  (S)-4-amino-5-oxopentanoate = 5-aminolevulinate
- HemC, Porphobilinogen deaminase (COG0181; EC 2.5.1.61): M0D55_14775 (UPT73143.1, 691 aa)
  4 porphobilinogen + H2O = hydroxymethylbilane + 4 NH4(+)
- HemD, Uroporphyrinogen-III synthase (COG1587; EC 4.2.1.75): M0D55_13175 (UPT72868.1, 253 aa)
  hydroxymethylbilane = uroporphyrinogen III + H2O
- HemN, Coproporphyrinogen III oxidase, SAM-dependent (COG0635; EC 1.3.98.3): M0D55_05475 (UPT75161.1, 369 aa)
  coproporphyrinogen III + 2 S-adenosyl-L-methionine = protoporphyrinogen IX + 2 5'-deoxyadenosine + 2 L-methionine + 2 CO2
- HemY, Protoporphyrinogen IX oxidase (COG1232; EC 1.3.3.4): M0D55_00030 (UPT74204.1, 487 aa), M0D55_15520 (UPT73278.1, 419 aa), M0D55_17780 (UPT73680.1, 264 aa), M0D55_17785 (UPT73681.1, 185 aa), M0D55_18725 (UPT73851.1, 287 aa)
  protoporphyrinogen IX + 3 O2 = protoporphyrin IX + 3 H2O2
Not found in this genome: HemB (COG0113), HemE (COG0407), HemF (COG0408), FldA (COG0716), HemJ (COG1981), HemH (COG0276), CysG2 (COG1648)
